Target: Pcgf2
Organism: Mus musculus (translated from human by orthology)
Evidence: text mining, prediction, high-throughput screens or automatic expansion of pathway diagrams; not curated as such by hand
Identifier: P23798
Protein name: Polycomb group RING finger protein 2

Text-mined or predicted regulation:
- Hoxa7 (Homeobox protein Hox-A7) induces transcription of Pcgf2 [ExTRI; PMID 22085718]
- Id1 (DNA-binding protein inhibitor ID-1) induces transcription of Pcgf2 [GEREDB; PMID 20697353]
- Spi1 (Transcription factor PU.1) induces transcription of Pcgf2 [ENCODE-proximal, ExTRI; PMID 17452456]
- Transcription factors without a cited paper, each regulates transcription of Pcgf2: Bdp1 [ENCODE-proximal]; Ctcf, E2f4, Egr1, Foxa1, Hnf4a, Mitf, Tfap2c [PAZAR, DoRothEA confidence D]; Etv4, Foxp2, Hbp1, Mxi1 [ReMap, DoRothEA confidence D]; Usf2 [ARACNe-GTEx, ReMap, DoRothEA confidence C]